RNA biosynthesis > RNA polymerase II-dependent transcription > transcription co-activation > TFIId complex > component TAF4
Lolium perenne, MapMan bin assignment (PLAZA 5.0)

Identifier: 15.3.4.2.4
Parent bin: RNA biosynthesis > RNA polymerase II-dependent transcription > transcription co-activation > TFIId complex

Genes assigned to this bin (2):
- V3.Lp_chr2_0G3104
- V3.Lp_chr4_0G17250
